Purine nucleoside salvage in Serratia oryzae

Class: Purine metabolism. Proteins placed by automatic annotation (unreviewed entries).

Other members. Genes: BMI79_09600 (A0A1S8CLW1)
